Pathway: Sulfur metabolism - Limosilactobacillus reuteri SD2112
KEGG pathway lru00920
Organism: Limosilactobacillus reuteri SD2112 (Prokaryotes > Bacteria > Bacilli > Limosilactobacillus)
The steps and any description are KEGG's general ones. This genome's genes are matched to them by orthology.
Class: Metabolism > Energy metabolism

Sulfur is an essential element for life and the metabolism of organic sulfur compounds plays an important role in the global sulfur cycle. Sulfur occurs in various oxidation states ranging from +6 in sulfate to -2 in sulfide (H2S). Sulfate reduction can occur in both an energy consuming assimilatory pathway and an energy producing dissimilatory pathway. The assimilatory pathway, which is found in a wide range of organisms, produces reduced sulfur compounds for the biosynthesis of S-containing amino acids and does not lead to direct excretion of sulfide. In the dissimilatory pathway, which is restricted to obligatory anaerobic bacterial and archaeal lineages, sulfate (or sulfur) is the terminal electron acceptor of the respiratory chain producing large quantities of inorganic sulfide. Both pathways start from the activation of sulfate by reaction with ATP to form adenylyl sulfate (APS). In the assimilatory pathway APS is converted to 3'-phosphoadenylyl sulfate (PAPS) and then reduced to sulfite, and sulfite is further reduced to sulfide by the assimilatory sulfite reductase. In the dissimilatory pathway APS is directly reduced to sulfite, and sulfite is further reduced to sulfide by the dissimilatory sulfite reductase. The capacity for oxidation of sulfur is quite widespread among bacteria and archaea, comprising phototrophs and chemolithoautotrophs. The SOX (sulfur-oxidation) system is a well-known sulfur oxidation pathway and is found in both photosynthetic and non-photosynthetic sulfur-oxidizing bacteria. Green sulfur bacteria and purple sulfur bacteria carry out anoxygenic photosynthesis with reduced sulfur compounds such as sulfide and elemental sulfur, as well as thiosulfate (in some species with the SOX system), as the electron donor for photoautotrophic growth. In some chemolithoautotrophic sulfur oxidizers (such as Thiobacillus denitrificans), it has been suggested that dissimilatory sulfur reduction enzymes operate in the reverse direction, forming a sulfur oxidation pathway from sulfite to APS and then to sulfate.

Cysteine biosynthesis, serine => cysteine (module M00021, complete in this genome):
(1) L-Serine => O-Acetyl-L-serine. L-Serine + Acetyl-CoA <=> O-Acetyl-L-serine + CoA (R00586, EC 2.3.1.30). Catalysed by serine O-acetyltransferase: HMPREF0538_20980.
(2) O-Acetyl-L-serine + Hydrogen sulfide => L-Cysteine. O-Acetyl-L-serine + Hydrogen sulfide <=> L-Cysteine + Acetate (R00897, EC 2.5.1.47). Catalysed by cysteine synthase: mccA (HMPREF0538_20688), cysK (HMPREF0538_20981).

Further reactions:
3'-Phosphoadenylyl sulfate => Adenylyl sulfate. 3'-Phosphoadenylyl sulfate + H2O <=> Adenylyl sulfate + Orthophosphate (R00508, EC 3.1.3.7). Catalysed by bifunctional oligoribonuclease and PAP phosphatase NrnA: HMPREF0538_21760.

Compounds on the reference map, across all species:
Acetate; Succinate; 3'-Phosphoadenylyl sulfate; Adenosine 3',5'-bisphosphate; Sulfate; L-Serine; Acetaldehyde; Sulfur; Sulfite; L-Cysteine; L-Homocysteine; Adenylyl sulfate; Taurine; L-Homoserine; Hydrogen sulfide; Thiosulfate; Methanethiol; Dimethyl sulfide; O-Acetyl-L-serine; O-Succinyl-L-homoserine; Trithionate; Tetrathionate; 2-(Methylthio)ethanesulfonate; S,S-Dimethyl-beta-propiothetin; 3-(Methylthio)propanoate; Dimethyl sulfone; Dimethyl sulfoxide; Methanesulfonic acid; Alkanesulfonate; Polysulfide; 3-(Methylthio)propanoyl-CoA; 3-(Methylthio)acryloyl-CoA

Modules complete in this genome:
Cysteine biosynthesis, serine => cysteine (M00021)
